Organism: Rugosibacter aromaticivorans Ca6, genome GCF_000934545.1 (Betaproteobacteria); 4 of 7 orthologous groups of one pathway present.

- SsuD, Pyrimidine monooxygenase RutA (COG2141; EC 1.14.99.46): PG1C_RS03475 (WP_237218277.1, 448 aa), PG1C_RS04355 (WP_202636178.1, 405 aa), PG1C_RS08300 (WP_202634357.1, 336 aa), PG1C_RS13745 (WP_284431829.1, 328 aa)
- RidA, Enamine deaminase RidA (COG0251; EC 3.5.99.10): PG1C_RS04710 (WP_202636246.1, 133 aa), PG1C_RS06160 (WP_202636512.1, 126 aa)
- NfnB, Malonic semialdehyde reductase (COG0778; EC 1.1.1.298): PG1C_RS06095 (WP_202636500.1, 125 aa), PG1C_RS06660 (WP_248700150.1, 240 aa), PG1C_RS08265 (WP_202634350.1, 227 aa)
- RutF, NADH-flavin reductase (COG1853; EC 1.5.1.42): PG1C_RS04405 (WP_202636188.1, 167 aa)
Not found in this genome: PncA (COG1335), YdfG (COG4221), UraA (COG2233)

Pathway or system: Pyrimidine degradation.
